EMBL GEMs Halomonas daqiaonensis CGMCC 1 9150, a genome-scale metabolic model of Halomonas daqiaonensis CGMCC 1 9150: subsystems with one or two reactions
The model file names no subsystems; reactions are grouped by the subsystem or pathway that their identifiers have in BiGG, VMH, KEGG or MetaCyc, so a group may be only a fragment of its pathway.

- ATP + 2 H+ + 2-Dehydro-D-gluconate -> ADP + 6-Phospho-2-dehydro-D-gluconate in the cytosol. Dehydrogluconokinase (EC 2.7.1.13), encoded by WP_089714718.1.
- NADPH + 6-Phospho-2-dehydro-D-gluconate <-> 6-Phospho-D-gluconate + 2 H+ + NADP+ in the cytosol. Phosphogluconate 2 dehydrogenase (EC 1.1.1.43), encoded by WP_089714627.1.
Subsystem: Glycolysis

- CoA + 3-Oxoadipyl-CoA -> Acetyl-CoA + Succinyl-CoA in the cytosol. 3-oxoadipyl-CoA thiolase (EC 2.3.1.174), encoded by WP_089715256.1.
Subsystem: Benzoate degradation

- 4-Aminobutanal + H2O + NADP+ -> 4-Aminobutanoate + 2 H+ + NADPH in the cytosol. 4-Aminobutyraldehyde:NAD+ oxidoreductase (EC 1.2.1.3), encoded by WP_089713697.1.
Subsystem: Urea cycle and metabolism of amino groups

- ATP + CoA + Propionate (n-C3:0) -> AMP + Propanoyl-CoA + Diphosphate in the cytosol. Acetyl-CoA synthase (propionate) (EC 6.2.1.17), encoded by WP_089709601.1.
- CoA + NAD+ + (S)-Methylmalonate semialdehyde -> CO2 + NADH + Propanoyl-CoA in the cytosol. (S)-Methylmalonate semialdehyde:NAD+ oxidoreductase (CoA-propanoylating) (EC 1.2.1.27), encoded by WP_089714029.1 or WP_089715809.1.
Subsystem: Propanoate metabolism

- 5-amino-1-(5-phospho-D-ribosyl)imidazole + 2 H+ -> 4-Amino-5-hydroxymethyl-2-methylpyrimidine + Glycolaldehyde + Phosphate in the cytosol. 4 amino 5 hydroxymethyl 2 methylpyrimidine synthetase, no gene assigned.
- H2O + Thiamin -> 4-Amino-5-hydroxymethyl-2-methylpyrimidine + 4-Methyl-5-(2-hydroxyethyl)-thiazole + H+ in the cytosol. Thiaminase (EC 3.5.99.2), encoded by WP_089714014.1 or WP_089714458.1.
Subsystem: Thiamine metabolism

- 5-amino-1-(5-phospho-D-ribosyl)imidazole + CO2 <-> 5-amino-1-(5-phospho-D-ribosyl)imidazole-4-carboxylate + H+ in the cytosol. Phosphoribosylaminoimidazole carboxylase (EC 4.1.1.21), encoded by WP_089713993.1 and WP_089713995.1.
Subsystem: IMP Biosynthesis

- D-Glyceraldehyde + H+ + NADPH -> Glycerol + NADP+ in the cytosol. Alcohol dehydrogenase  glycerol  NADP (EC 1.1.1.72), encoded by WP_089712925.1.
- D-Glyceraldehyde + H2O + NAD+ -> (R)-Glycerate + 2 H+ + NADH in the cytosol. D-Glyceraldehyde dehydrogenase (EC 1.2.1.3), encoded by WP_089713697.1.
Subsystem: Glycerolipid metabolism

- Allantoin [extracellular space] + H+ [extracellular space] <-> Allantoin [cytosol] + H+ [cytosol]. Allantoin transport in via proton symport, encoded by WP_089711931.1.
- Guanosine + H2O -> Guanine + D-Ribose in the cytosol. Gnnuc (EC 3.2.2.8), encoded by WP_089709719.1.
Subsystem: Purine metabolism

- Beta-Alanine + Pyruvate <-> L-Alanine + Malonate semialdehyde in the cytosol. B alanine pyruvate aminotransferase (EC 2.6.1.18), no gene assigned.
Subsystem: beta-Alanine metabolism

- Betaine aldehyde + H2O + NAD+ -> Glycine betaine + 2 H+ + NADH in the cytosol. Betaine-aldehyde dehydrogenase (EC 1.2.1.8), encoded by WP_089710386.1 or WP_089714257.1.
- L-Serine -> H+ + Pyruvate + Ammonia in the cytosol. SER AL (EC 4.3.1.19), encoded by WP_089712396.1.
Subsystem: Glycine, serine and threonine metabolism

- Betaine aldehyde + H2O + NADP+ -> Glycine betaine + 2 H+ + NADPH in the cytosol. Betaine-aldehyde dehydrogenase (EC 1.2.1.8), encoded by WP_089710386.1 or WP_089714257.1.
Subsystem: Alternate Carbon and Nitrogen source, Amines and Polyamines Metabolism

- CoA + 4 H+ + O-Succinylbenzoyl-CoA <-> Succinyl-CoA + Benzoyl-CoA in the cytosol. Benzoylsuccinyl-CoA thiolase, no gene assigned.
- 4 H+ + Succinyl-CoA + Benzoate <-> Succinate + Benzoyl-CoA in the cytosol. Succinyl:benzoate CoA transferase, no gene assigned.
Subsystem: Aromatic Compound degradation

- Phosphate + Cellobiose <-> D-Glucose 1-phosphate + D-Glucose in the cytosol. Cellobiose phosphorylase (EC 2.4.1.20), no gene assigned.
Subsystem: Cellulose Metabolism

- Choline + NAD+ -> Betaine aldehyde + H+ + NADH in the cytosol. Choline dehydrogenase (EC 1.1.1.1), encoded by WP_089710384.1 or WP_089715041.1 or WP_089715807.1.
Subsystem: Other Amino Acid Metabolism

- Cyanate [extracellular space] + H+ [extracellular space] -> Cyanate [cytosol] + H+ [cytosol]. Cyanate transport via proton symport, encoded by WP_089709868.1.
Subsystem: Putative Transporters

- 2 H2O + Cyanophycin (multi-Larginyl-poli [L--aspartic acid]) polimer (n+2) -> L-Arginine + L-Aspartate + Cyanophycin (multi-Larginyl-poli [L--aspartic acid]) polimer (n) in the cytosol. Cyanophycinase, encoded by WP_089710995.1.
- L-Arginine + L-Aspartate + 2 ATP + Cyanophycin (multi-Larginyl-poli [L--aspartic acid]) polimer (n) -> 2 ADP + 2 H+ + 2 Phosphate + Cyanophycin (multi-Larginyl-poli [L--aspartic acid]) polimer (n+2) in the cytosol. Cyanophycin sinthetase, encoded by WP_089710993.1.
Subsystem: cyanophycin metabolism

- CTP + H+ + H2O -> Ammonium + UTP in the cytosol. DCTP deaminase (EC 3.5.4.13), encoded by WP_089710049.1.
Subsystem: Pyrimidine metabolism

- GTP + 3 H2O -> Formate + 2 H+ + Diphosphate + 2 5 Diamino 6 hydroxy 4 5 phosphoribosylamino pyrimidine in the cytosol. GTP cyclohydrolase II, encoded by WP_089711858.1 or WP_089712336.1 or WP_089714467.1.
- H+ + H2O + 2 5 Diamino 6 hydroxy 4 5 phosphoribosylamino pyrimidine -> 5-Amino-6-(5'-phosphoribosylamino)uracil + Ammonium in the cytosol. Diaminohydroxyphosphoribosylaminopyrimidine deaminase, encoded by WP_089711854.1.
Subsystem: Riboflavin metabolism

- CO2 + H+ + Ferredoxin (reduced form 4:2) -> Formate + Ferredoxin (oxidized form 4:2) in the cytosol. Formate Dehydrogenase(Ferredoxin dependent), encoded by WP_089714739.1.
Subsystem: Wood Ljungadhl Pathway

- Methanesulfonate + O2 + Flavin mononucleotide reduced -> Formaldehyde + FMN + H+ + H2O + Sulfite in the cytosol. FmnRD dependent monooxygenase  methanesulfonate, no gene assigned.
- 4 H+ + 3 NADPH + Sulfite -> 3 H2O + Hydrogen sulfide + 3 NADP+ in the cytosol. Sulfite reductase  NADPH2 (EC 1.8.1.2), encoded by WP_089709762.1.
Subsystem: Phosphate and sulfur

- FMN + H+ + NADPH -> NADP+ + Flavin mononucleotide reduced in the cytosol. FMN reductase  NADPH dependent, encoded by WP_089713454.1.
Subsystem: Membrane bioenergetics

- H+ + NADP+ + 2 Reduced ferredoxin <-> NADPH + 2 Oxidized ferredoxin in the cytosol. Ferredoxin---NADP+ reductase (EC 1.18.1.2), no gene assigned.
Subsystem: Photosynthesis

- Alpha-D-Galactose 1-phosphate + H+ + UTP <-> Diphosphate + UDPgalactose in the cytosol. Galactose 1 phosphate uridylyltransferase (EC 2.7.7.64), no gene assigned.
Subsystem: Galactose metabolism

- H+ + NADPH + Succinic semialdehyde <-> Gamma-hydroxybutyrate + NADP+ in the cytosol. Gamma-hydroxybutyrate dehydrogenase (NADPH) (EC 1.1.1.-, 1.1.1.), encoded by WP_089715024.1.
- Acetoacetate + Succinyl-CoA -> Acetoacetyl-CoA + Succinate in the cytosol. 3-oxoacid CoA-transferase (Succinyl-CoA: acetoacetate) (EC 2.8.3.5), encoded by WP_089709748.1 or WP_089709749.1 or (WP_089709749.1 and WP_089715010.1).
Subsystem: Central Metabolism

- Glycolate + O2 -> Glyoxylate + Hydrogen peroxide in the cytosol. Glycolate oxidase (EC 1.1.3.15), encoded by WP_089713926.1 and WP_089713929.1 and WP_089713931.1.
- Glyoxylate + H2O + NAD+ -> 2 H+ + NADH + Oxalate in the cytosol. Glyoxylate oxidase, encoded by WP_089713697.1.
Subsystem: Glyoxylate and dicarboxylate metabolism

- (R)-S-Lactoylglutathione <-> Reduced glutathione + Methylglyoxal in the cytosol. Glyoxalase I; Ni-dependent (EC 4.4.1.5), encoded by WP_089713638.1.
Subsystem: Calvin cycle/Pentose phosphate pathway

- 2 Reduced glutathione + Hydrogen peroxide -> Oxidized glutathione + 2 H2O in the cytosol. Glutathione peridoxase (EC 1.11.1.9), encoded by WP_089713341.1.
Subsystem: Glutathione metabolism

- Hydroxymethylglutaryl CoA -> Acetoacetate + Acetyl-CoA in the cytosol. Hydroxymethylglutaryl-CoA lyase (EC 4.1.3.4), encoded by WP_089713025.1.
Subsystem: Terpenoid backbone biosynthesis

- Potassium [cytosol] + H+ [extracellular space] -> H+ [cytosol] + Potassium [extracellular space]. Potassium transport out via proton antiport, encoded by WP_089712212.1 or WP_089712220.1 or WP_089712225.1 or WP_089712226.1 or WP_089712228.1 or WP_089713238.1.
Subsystem: Channel-type facilitator

- GTP + H+ + D-Mannose 1-phosphate -> GDP-D-mannose + Diphosphate in the cytosol. Mannose 1 phosphate guanylyltransferase (EC 2.7.7.13), encoded by WP_089712257.1.
Subsystem: Fructose and mannose metabolism

- H+ + H2O + 5-Methylcytosine <-> Ammonium + Thymine in the cytosol. 5-Methylcytosine aminohydrolase (EC 3.5.4.1), encoded by WP_089712307.1.
Subsystem: Nucleotide Metabolism

- 2-C-methyl-D-erythritol 2,4-cyclodiphosphate + H+ -> 1-hydroxy-2-methyl-2-(E)-butenyl 4-diphosphate + H2O in the cytosol. 2C-methyl-D-erythritol 2,4 cyclodiphosphate dehydratase, encoded by WP_089713421.1.
Subsystem: Polyprenyl Metabolism

- CoA + NAD+ + Propanal <-> H+ + NADH + Propanoyl-CoA in the cytosol. Methylmalonate-semialdehyde dehydrogenase (propanol) (EC 1.2.1.87), encoded by WP_089715809.1.
Subsystem: 1 2 Propanediol Catabolism

- CoA + Malonate semialdehyde + NAD+ -> Acetyl-CoA + CO2 + NADH in the cytosol. Methylmalonate-semialdehyde dehydrogenase (malonic semialdehyde) (EC 1.2.1.27), encoded by WP_089715809.1.
Subsystem: Inositol Metabolism

- H+ + Nicotinate + 5-Phospho-alpha-D-ribose 1-diphosphate -> Nicotinate D-ribonucleotide + Diphosphate in the cytosol. NAPRTase (EC 2.4.2.11), encoded by WP_089711691.1.
Subsystem: Nicotinate and nicotinamide metabolism

- H+ + Ammonia <-> Ammonium in the cytosol. Ammomnium proton dissociation, spontaneous (no gene).
Subsystem: Other

- ATP + H2O -> ADP + H+ + Phosphate in the cytosol. Nucleoside-triphosphatase (ATP) (EC 3.6.4.9), encoded by WP_089714835.1 or WP_089715212.1 or WP_089715238.1.
- ATP + H2O -> ADP + H+ + Phosphate in the cytosol. ATP maintenance requirement (EC 3.6.1.15, 3.6.1.3, 3.6.1.5), spontaneous (no gene).
Subsystem: Biomass and maintenance functions

- H+ + Pyruvate + Lipoamide -> CO2 + S-Acetyldihydrolipoamide in the cytosol. Pyruvate dehydrogenase (lipoamide) (EC 1.2.4.1), encoded by WP_089712116.1.
- CoA + S-Acetyldihydrolipoamide <-> Acetyl-CoA + Dihydrolipoamide in the cytosol. Pyruvate dehydrogenase (dihydrolipoamide) reversible (EC 2.3.1.12), encoded by WP_089712118.1.
Subsystem: Gluconeogenesis

- H+ + L-Phenylalanine -> CO2 + Phenethylamine in the cytosol. L-Phenylalanine carboxy-lyase (EC 4.1.1.53), encoded by WP_089711702.1.
- H2O + O2 + Phenethylamine -> Hydrogen peroxide + Ammonium + Phenylacetaldehyde in the cytosol. Phenethylamine oxidase (EC 1.4.3.6), no gene assigned.
Subsystem: Phenylalanine metabolism

- H2O + Phosphatidyl 1D myo inositol -> 1,2-Diacyl-sn-glycerol (dihexadecanoyl, n-C16:0) + H+ + 1D-myo-Inositol 1-phosphate in the cytosol. PLCD, no gene assigned.
Subsystem: Fatty Acid Metabolism

- ATP + Diphosphate -> ADP + Inorganic triphosphate in the cytosol. Polyphosphate kinase, encoded by WP_089712738.1.
Subsystem: Respiration

- O2 + Pyridoxine -> Hydrogen peroxide + Pyridoxal in the cytosol. Pyridoxine oxidase (EC 1.4.3.5), encoded by WP_089709658.1 or WP_089714842.1.
Subsystem: Vitamin B6 metabolism

- 2 Hydrogen peroxide + Pyridoxamine -> 2 H2O + Ammonium + 0.5 O2 + Pyridoxal in the cytosol. Pyridoxal oxidase (EC 1.4.3.5), encoded by WP_089709658.1.
Subsystem: Pyridoxine Metabolism

- H2O + Raffinose -> D-Fructose + Melibiose in the periplasm. Raffinose hydrolase (EC 3.2.1.26), no gene assigned.
Subsystem: Alternate Carbon source

- H+ + NADPH + Succinyl-CoA <-> CoA + NADP+ + Succinic semialdehyde in the cytosol. Succinyl-coA reductase (NADPH) (EC 1.2.1.76), encoded by WP_089711505.1.
Subsystem: Oxidoreduction of electron transfer metabolites

- ATP [cytosol] + H2O [cytosol] + Succinate [extracellular space] -> ADP [cytosol] + H+ [cytosol] + Phosphate [cytosol] + Succinate [cytosol]. Succinate transport via ABC system, encoded by WP_089709784.1.
Subsystem: SUCC transport

- Hydrogen peroxide + Reduced thioredoxin -> 2 H2O + Oxidized thioredoxin in the cytosol. Hydrogen peroxide reductase (thioredoxin) (EC 1.11.1.16), encoded by (WP_089712102.1 and WP_089712901.1) or (WP_089712102.1 and WP_089715698.1).
Subsystem: Cofactor and Prosthetic Group Metabolism

- 2-Oxoglutarate + L-Tryptophan <-> L-Glutamate + Indolepyruvate in the cytosol. Tryptophan transaminase (EC 2.6.1.27), encoded by WP_089713097.1 or WP_089713888.1.
Subsystem: Tryptophan metabolism

- H2O + UDP-N-acetyl-D-glucosamine -> N-Acetyl-D-mannosamine + H+ + UDP in the cytosol. UDP-N-acetyl-D-glucosamine 2-epimerase (Hydrolysis) (EC 5.1.3.7), encoded by WP_089710241.1.
Subsystem: Aminosugar metabolism

- 2 H+ + H2O + Urea -> CO2 + 2 Ammonium in the cytosol. Urease (EC 3.5.1.5), encoded by (WP_089710088.1 and WP_089710090.1 and WP_089710092.1) or (WP_089710082.1 and WP_089710084.1 and WP_089710086.1 and WP_089710088.1 and WP_089710090.1 and WP_089710092.1 and WP_089710094.1).
Subsystem: UREA CYCLE

- ATP [cytosol] + H2O [cytosol] + Urea [periplasm] -> ADP [cytosol] + H+ [cytosol] + Phosphate [cytosol] + Urea [cytosol]. Urea transport via ABC system (periplasm), encoded by WP_089710096.1 and WP_089710098.1 and WP_089710102.1 and WP_089711088.1 and WP_089711893.1.
Subsystem: Transport, ABC system

- 2 H2O + O2 + Urate -> Allantoin + CO2 + Hydrogen peroxide in the cytosol. Uricase (EC 1.7.3.3), encoded by WP_089713914.1 or WP_089713916.1.
Subsystem: Nucleotides and nucleic acids